A KEGG organism pathway
Organism: Amphiprion ocellaris (clown anemonefish) (Eukaryotes > Animals > Fishes > other Teleostei)
The steps and any description are KEGG's general ones. This genome's genes are matched to them by orthology.

Genes:
pop1 (111569403): ribonucleases P\/MRP protein subunit POP1 [K01164; EC 3.1.26.5]
111575482: large subunit 5S ribosomal RNA [K01981]
111579455: large subunit 28S/25S ribosomal RNA [K01982]
111579454: 5.8S ribosomal RNA [K01986]
111577051: casein kinase II subunit alpha-like [K03097; EC 2.7.11.1]
csnk2a2a (111582549): casein kinase II subunit alpha'-like isoform X1 [K03097; EC 2.7.11.1]
csnk2a2b (111582926): casein kinase II subunit alpha' [K03097; EC 2.7.11.1]
csnk2a4 (111583107): casein kinase II subunit alpha [K03097; EC 2.7.11.1]
csnk2b (111582298): casein kinase II subunit beta [K03115]
111588843: casein kinase II subunit beta [K03115]
eif6 (111568918): eukaryotic translation initiation factor 6 [K03264]
pop5 (111574333): ribonuclease P\/MRP protein subunit POP5 [K03537; EC 3.1.26.5]
pop4 (111585661): ribonuclease P protein subunit p29 isoform X1 [K03538; EC 3.1.26.5]
rpp30 (111585459): ribonuclease P protein subunit p30 [K03539; EC 3.1.26.5]
drosha (111569015): ribonuclease 3 [K03685; EC 3.1.26.3]
gtpbp4 (111567787): nucleolar GTP-binding protein 1 [K06943]
riok1 (111577599): serine/threonine-protein kinase RIO1 isoform X1 [K07178; EC 2.7.11.1]
129349916: LOW QUALITY PROTEIN: serine\/threonine-protein kinase RIO1-like [K07178; EC 2.7.11.1]
129349931: serine\/threonine-protein kinase RIO1-like [K07178; EC 2.7.11.1]
riok2 (111587796): serine/threonine-protein kinase RIO2 [K07179; EC 2.7.11.1]
nmd3 (111582464): 60S ribosomal export protein NMD3 [K07562]
ran (111576486): GTP-binding nuclear protein Ran [K07936]
rcl1 (111585037): RNA 3'-terminal phosphate cyclase-like protein [K11108]
gar1 (111588374): H\/ACA ribonucleoprotein complex subunit 1 [K11128]
nhp2 (111565218): H\/ACA ribonucleoprotein complex subunit 2-like protein [K11129]
dkc1 (111576445): H\/ACA ribonucleoprotein complex subunit DKC1 isoform X1 [K11131; EC 5.4.99.-]
nob1 (111569044): RNA-binding protein NOB1 isoform X1 [K11883]
xrn1 (111562863): 5'-3' exoribonuclease 1 [K12618; EC 3.1.13.-]
xrn2 (111582655): 5'-3' exoribonuclease 2 [K12619; EC 3.1.13.-]
snu13b (111575377): NHP2-like protein 1 [K12845]
nxf1a (111576375): nuclear RNA export factor 1 [K14284]
nxt2 (111583180): NTF2-related export protein 2 [K14285]
xpo1b (111574684): exportin-1 [K14290]
xpo1a (111581661): exportin-1-like [K14290]
111562772: small nucleolar RNA U3 [K14483]
111562773: small nucleolar RNA U3 [K14483]
111575019: small nucleolar RNA U3 [K14483]
111575020: small nucleolar RNA U3 [K14483]
111575021: small nucleolar RNA U3 [K14483]
111575022: small nucleolar RNA U3 [K14483]
111575023: small nucleolar RNA U3 [K14483]
111575024: small nucleolar RNA U3 [K14483]
111575025: small nucleolar RNA U3 [K14483]
111575026: small nucleolar RNA U3 [K14483]
111575027: small nucleolar RNA U3 [K14483]
111583516: small nucleolar RNA U3 [K14483]
111583518: small nucleolar RNA U3 [K14483]
111583519: small nucleolar RNA U3 [K14483]
111583520: small nucleolar RNA U3 [K14483]
111583522: small nucleolar RNA U3 [K14483]
111583524: small nucleolar RNA U3 [K14483]
111583525: small nucleolar RNA U3 [K14483]
nat10 (111573634): RNA cytidine acetyltransferase isoform X2 [K14521; EC 2.3.1.-]
rpp38 (111581714): ribonuclease P protein subunit p38 isoform X1 [K14523; EC 3.1.26.5]
111567619: ribonuclease P protein subunit p25-like [K14525; EC 3.1.26.5]
rpp25l (111576325): ribonuclease P protein subunit p25-like protein [K14525; EC 3.1.26.5]
111586533: ribonuclease P protein subunit p25-like protein [K14525; EC 3.1.26.5]
rpp25a (111587597): ribonuclease P protein subunit p25a [K14525; EC 3.1.26.5]
pop7 (111571581): ribonuclease P protein subunit p20 [K14527; EC 3.1.26.5]
111577600: ribonuclease P protein subunit p40 [K14530; EC 3.1.26.5]
129349918: ribonuclease P protein subunit p40-like [K14530; EC 3.1.26.5]
efl1 (111564511): elongation factor-like GTPase 1 [K14536; EC 3.6.5.-]
gnl2 (111572341): nucleolar GTP-binding protein 2 [K14537]
gnl3l (111573985): guanine nucleotide-binding protein-like 3-like protein [K14538]
gnl3 (111587423): guanine nucleotide-binding protein-like 3 [K14538]
lsg1 (111569261): large subunit GTPase 1 homolog [K14539; EC 3.6.1.-]
nol6 (111576601): nucleolar protein 6 [K14544]
rrp7a (111583845): ribosomal RNA-processing protein 7 homolog A [K14545]
wdr43 (111583726): WD repeat-containing protein 43 [K14546]
utp4 (111585027): U3 small nucleolar RNA-associated protein 4 homolog [K14548]
utp15 (111566712): U3 small nucleolar RNA-associated protein 15 homolog [K14549]
wdr75 (111563297): WD repeat-containing protein 75 [K14552]
utp18 (111563054): U3 small nucleolar RNA-associated protein 18 homolog [K14553]
wdr36 (111564352): WD repeat-containing protein 36 isoform X1 [K14554]
tbl3 (111578194): transducin beta-like protein 3 [K14555]
wdr3 (111586522): WD repeat-containing protein 3 isoform X2 [K14556]
utp6 (111574078): U3 small nucleolar RNA-associated protein 6 homolog [K14557]
pwp2h (111568144): PWP2 small subunit processome component [K14558]
mphosph10 (111580054): U3 small nucleolar ribonucleoprotein protein MPP10 [K14559]
imp3 (111583447): U3 small nucleolar ribonucleoprotein protein IMP3 [K14560]
imp4 (111568022): U3 small nucleolar ribonucleoprotein protein IMP4 [K14561]
fbl (111569473): rRNA 2'-O-methyltransferase fibrillarin [K14563; EC 2.1.1.-]
nop58 (111566916): nucleolar protein 58 [K14565]
fcf1 (111577220): rRNA-processing protein FCF1 homolog [K14566]
si:dkey-251i10.3 (111588331): U3 small nucleolar RNA-associated protein 14 homolog A [K14567]
emg1 (111564290): ribosomal RNA small subunit methyltransferase NEP1 [K14568; EC 2.1.1.260]
bms1 (111569198): ribosome biogenesis protein BMS1 homolog [K14569]
rexo1 (111580191): RNA exonuclease 1 homolog [K14570; EC 3.1.-.-]
111580423: uncharacterized protein LOC111580423 isoform X1 [K14570; EC 3.1.-.-]
111587653: RNA exonuclease 5 isoform X1 [K14570; EC 3.1.-.-]
nvl (111563658): nuclear valosin-containing protein-like isoform X1 [K14571]
mdn1 (111566064): midasin [K14572]
rbm28 (111564886): RNA-binding protein 28 isoform X1 [K14573]
sbds (111581743): ribosome maturation protein SBDS [K14574]
afg2a (111570070): ribosome biogenesis protein SPATA5 [K14575]
ak6 (111565136): adenylate kinase isoenzyme 6 [K18532; EC 2.7.4.3]

The pathway described above: Ribosome biogenesis in eukaryotes - Amphiprion ocellaris (clown anemonefish)
KEGG pathway aoce03008
Class: Genetic Information Processing > Translation

Ribosomes are the cellular factories responsible for making proteins. In eukaryotes, ribosome biogenesis involves the production and correct assembly of four rRNAs and about 80 ribosomal proteins. It requires hundreds of factors not present in the mature particle. In the absence of these proteins, ribosome biogenesis is stalled and cell growth is terminated even under optimal growth conditions. The primary pre-rRNA transcript is assembled into the 90S pre-ribosome, which contains both 40S and 60S assembly factors. Within this complex, the pre-rRNA is cleaved. pre-60S ribosomes are subjected to several sequential processing steps in the nucleoplasm involving numerous assembly intermediates before it is exported to the cytoplasm and matured into the 60S ribosomal subunit. The pre-40S ribosome is matured to the small ribosomal subunit in the cytoplasm by cleavage.
